Organism: Diacronema lutheri. Proteins placed by automatic annotation (unreviewed entries).

Member: gluconokinase (EC 2.7.1.12). Genes: KFE25_002785 (A0A8J5XJ27)
  D-gluconate + ATP = 6-phospho-D-gluconate + ADP + H(+) [RHEA:19433]

Pathway: D-gluconate degradation (carbohydrate acid metabolism) in Diacronema lutheri.
